DNA replication - Helicobacter cholecystus
KEGG pathway hcl03030
Organism: Helicobacter cholecystus (Prokaryotes > Bacteria > Campylobacterota > Helicobacter)
Projected from a reference pathway through KEGG orthologs, so not all of it need apply to this organism.
Class: Genetic Information Processing > Replication and repair

[Genes]
  dnaQ (NCTC13205_00456): DNA polymerase III subunit epsilon [K02342; EC 2.7.7.7]
  dnaE (NCTC13205_00938): DNA polymerase III subunit alpha [K02337; EC 2.7.7.7]
  dnaX (NCTC13205_00525): DNA polymerase III subunits gamma and tau [K02343; EC 2.7.7.7]
  holB (NCTC13205_01285): DNA polymerase III subunit delta' [K02341; EC 2.7.7.7]
  NCTC13205_00968: DNA polymerase III subunit delta [K02340; EC 2.7.7.7]
  dnaN (NCTC13205_00963): DNA polymerase III subunit beta [K02338; EC 2.7.7.7]
  dnaB (NCTC13205_00189): replicative DNA helicase [K02314; EC 5.6.2.3]
  dnaG (NCTC13205_01122): DNA primase [K02316; EC 2.7.7.101]
  ssb (NCTC13205_00970): single-stranded DNA-binding protein [K03111]
  rnhA (NCTC13205_01092): ribonuclease H [K03469; EC 3.1.26.4]
  rnhB (NCTC13205_01131): ribonuclease HII [K03470; EC 3.1.26.4]
  ligA_2 (NCTC13205_00276): NAD-dependent DNA ligase [K01972; EC 6.5.1.2]
